Tetrahydrofolate interconversion in Paenimyroides tangerinum

Class: One-carbon metabolism. Proteins placed by automatic annotation (unreviewed entries).

Member: glycine hydroxymethyltransferase (EC 2.1.2.1). Genes: glyA (EG240_02595, A0A3P3WBY7)
  (6R)-5,10-methylene-5,6,7,8-tetrahydrofolate + glycine + H2O = (6S)-5,6,7,8-tetrahydrofolate + L-serine [RHEA:15481]
Member: formate--tetrahydrofolate ligase (EC 6.3.4.3). Genes: fhs (EG240_14185, A0A3P3VZ29)
  (6S)-5,6,7,8-tetrahydrofolate + formate + ATP = (6R)-10-formyltetrahydrofolate + ADP + phosphate [RHEA:20221]
Member: methenyltetrahydrofolate cyclohydrolase (EC 3.5.4.9); methylenetetrahydrofolate dehydrogenase (NADP(+)) (EC 1.5.1.5). Genes: folD (EG240_02010, A0A3P3WCC3)
  (6R)-5,10-methenyltetrahydrofolate + H2O = (6R)-10-formyltetrahydrofolate + H(+) [RHEA:23700]
  (6R)-5,10-methylene-5,6,7,8-tetrahydrofolate + NADP(+) = (6R)-5,10-methenyltetrahydrofolate + NADPH [RHEA:22812]
